A KEGG organism pathway
Organism: Aliiphycobium algicola (Prokaryotes > Bacteria > Alphaproteobacteria > Aliiphycobium)
Projected from a reference pathway through KEGG orthologs, so not all of it need apply to this organism.
Only part of this genome's gene assignments is listed here.

[Reactions]
* D-Glyceraldehyde 3-phosphate <=> 3-Phospho-D-glyceroyl phosphate. D-Glyceraldehyde 3-phosphate + Orthophosphate + NAD+ <=> 3-Phospho-D-glyceroyl phosphate + NADH + H+ (R01061, EC 1.2.1.12). Catalysed by glyceraldehyde 3-phosphate dehydrogenase (phosphorylating): gap (U5922_008060).
* Phosphoenolpyruvate => Pyruvate. ATP + Pyruvate <=> ADP + Phosphoenolpyruvate (R00200, EC 2.7.1.40). Catalysed by pyruvate kinase: pyk (U5922_016575).
* Enzyme N6-(dihydrolipoyl)lysine <=> Enzyme N6-(lipoyl)lysine. Enzyme N6-(dihydrolipoyl)lysine + NAD+ <=> Enzyme N6-(lipoyl)lysine + NADH + H+ (R07618, EC 1.8.1.4). Catalysed by dihydrolipoyl dehydrogenase: lpdA (U5922_008120).
* Acetate => Acetyl-CoA. ATP + Acetate + CoA <=> AMP + Diphosphate + Acetyl-CoA (R00235, EC 6.2.1.1). Catalysed by acetyl-CoA synthetase: acs (U5922_007080).

The pathway described above: Glycolysis / Gluconeogenesis - Aliiphycobium algicola
KEGG pathway aalc00010
Class: Metabolism > Carbohydrate metabolism
